NAD(+) biosynthesis in Emticicia agri

Class: Cofactor biosynthesis. Proteins placed by automatic annotation (unreviewed entries).

Sub-pathway: iminoaspartate from L-aspartate (oxidase route)
Step 1 of 1: L-aspartate oxidase (EC 1.4.3.16). Genes: EWM59_22885 (A0A4V1ZCN2)
  L-aspartate + O2 = iminosuccinate + H2O2 [RHEA:25876]

Sub-pathway: quinolinate from L-kynurenine
Step 2 of 3: kynureninase (EC 3.7.1.3). Genes: kynU (EWM59_01410, A0A4Q5M555)
  L-kynurenine + H2O = anthranilate + L-alanine + H(+) [RHEA:16813]
  3-hydroxy-L-kynurenine + H2O = 3-hydroxyanthranilate + L-alanine + H(+) [RHEA:25143]

Sub-pathway: quinolinate from iminoaspartate
Step 1 of 1: quinolinate synthase (EC 2.5.1.72). Genes: nadA (EWM59_24830, A0A4Q5LTG9)
  iminosuccinate + dihydroxyacetone phosphate = quinolinate + phosphate + 2 H2O + H(+) [RHEA:25888]

Sub-pathway: nicotinate D-ribonucleotide from quinolinate
Step 1 of 1: nicotinate-nucleotide diphosphorylase (carboxylating) (EC 2.4.2.19). Genes: nadC (EWM59_01100, A0A4Q5M5M6)
  nicotinate beta-D-ribonucleotide + CO2 + diphosphate = quinolinate + 5-phospho-alpha-D-ribose 1-diphosphate + 2 H(+) [RHEA:12733]

Sub-pathway: deamido-NAD(+) from nicotinate D-ribonucleotide
Step 1 of 1: nicotinate-nucleotide adenylyltransferase (EC 2.7.7.18). Genes: nadD (EWM59_23475, A0A4Q5LU25)
  nicotinate beta-D-ribonucleotide + ATP + H(+) = deamido-NAD(+) + diphosphate [RHEA:22860]

Sub-pathway: NAD(+) from deamido-NAD(+) (L-Gln route)
Step 1 of 1: NAD(+) synthase (glutamine-hydrolyzing) (EC 6.3.5.1). Genes: nadE (EWM59_09795, A0A4Q5M116)
  deamido-NAD(+) + L-glutamine + ATP + H2O = L-glutamate + AMP + diphosphate + NAD(+) + H(+) [RHEA:24384]
